# RNA processing > RNA modification > dihydrouridylation

Organism: Selaginella moellendorffii
Source: MapMan bin assignment (PLAZA 5.0)

RNA processing > RNA modification > dihydrouridylation > tRNA dihydrouridine synthase (4):
SMO119G0149, SMO143G0313, SMO169G0138, SMO174G0131

Identifier: 16.5.4
Parent bin: RNA processing > RNA modification
Child terms with annotated genes: RNA processing > RNA modification > dihydrouridylation > tRNA dihydrouridine synthase (4)
